Gemmobacter-aquarius (paromita98/RECONSTRUCTION-OF-GENOME-SCALE-METABOLIC-MODEL): 2'-deoxy-alpha-D-ribose 1-phosphate degradation
Organism: Paragemmobacter aquarius
6 reactions and 2 genes.

- Ribose 1-phosphate ⇌ ribose-5-phosphate in the cytosol. D-Ribose 1,5-phosphomutase (EC 5.4.2.2, 2.7.5.1), encoded by NZ_CP028918_1_1845861_1844242 or NZ_CP028918_1_2767470_2766277.
- NAD + CoA + Butanal ⇌ H+ + NADH + Butyryl-CoA in the cytosol. butanal:NAD+ oxidoreductase (CoA-acylating) (EC 1.2.1.10), no gene assigned.
- deoxyribose-1-phosphate ⇌ deoxyribose-5-phosphate in the cytosol. 2-Deoxy-D-ribose 1-phosphate 1,5-phosphomutase (EC 5.4.2.7, 2.7.5.6), encoded by NZ_CP028918_1_2767470_2766277.
- deoxyribose-5-phosphate ⇌ Acetaldehyde + Glyceraldehyde3-phosphate in the cytosol. 2-deoxy-D-ribose-5-phosphate acetaldehyde-lyase (D-glyceraldehyde-3-phosphate-forming) (EC 4.1.2.4), no gene assigned.
- NAD + CoA + Acetaldehyde ⇌ H+ + NADH + Acetyl-CoA in the cytosol. acetaldehyde:NAD+ oxidoreductase (CoA-acetylating) (EC 1.2.1.10), no gene assigned.
- Ribose 1-phosphate ⇌ alpha-D-Ribose 5-phosphate in the cytosol. D-Ribose 1,5-phosphomutase (EC 5.4.2.2, 2.7.5.1), encoded by NZ_CP028918_1_1845861_1844242 or NZ_CP028918_1_2767470_2766277.

Genes: NZ_CP028918_1_1845861_1844242, NZ_CP028918_1_2767470_2766277